Pathway: Vitamin B6 metabolism - Aristaeella lactis
KEGG pathway alac00750
Organism: Aristaeella lactis (Prokaryotes > Bacteria > Clostridia > Aristaeella)
Projected from a reference pathway through KEGG orthologs, so not all of it need apply to this organism.
Only part of this genome's gene assignments is listed here.
Class: Metabolism > Metabolism of cofactors and vitamins

Reactions:
  2-Oxo-3-hydroxy-4-phosphobutanoate <=> O-Phospho-4-hydroxy-L-threonine. O-Phospho-4-hydroxy-L-threonine + 2-Oxoglutarate <=> 2-Oxo-3-hydroxy-4-phosphobutanoate + L-Glutamate (R05085, EC 2.6.1.52). Catalysed by phosphoserine aminotransferase: serC (JYE50_05875).
